Organism: Mucor ambiguus. Proteins placed by automatic annotation (unreviewed entries).

Sub-pathway: CTP from UDP
Step 2 of 2: CTP synthase (glutamine hydrolyzing) (EC 6.3.4.2). Genes: MAM1_0015d01433 (A0A0C9M5X2), MAM1_0317d09602 (A0A0C9N215)
  UTP + L-glutamine + ATP + H2O = CTP + L-glutamate + ADP + phosphate + 2 H(+) [RHEA:26426]

Pathway: CTP biosynthesis via de novo pathway (pyrimidine metabolism) in Mucor ambiguus.
